RNA polymerase - Isoptericola halotolerans
KEGG pathway iha03020
Organism: Isoptericola halotolerans (Prokaryotes > Bacteria > Actinomycetota > Isoptericola)
The steps and any description are KEGG's general ones. This genome's genes are matched to them by orthology.
Only part of this genome's gene assignments is listed here.
Class: Genetic Information Processing > Transcription

[Genes]
rpoB (UQW22_00950): DNA-directed RNA polymerase subunit beta [K03043; EC 2.7.7.6]
rpoZ (UQW22_14435): DNA-directed RNA polymerase subunit omega [K03060; EC 2.7.7.6]
